Pathway: Ether lipid metabolism - Stylophora pistillata (Smooth Cauliflower Coral)
KEGG pathway spis00565
Organism: Stylophora pistillata (Smooth Cauliflower Coral) (Eukaryotes > Animals > other Eumetazoa > Cnidarians)
Genes are placed on KEGG's reference pathway by orthology. The organism may not use every step.
Class: Metabolism > Lipid metabolism

## Reactions
O-1-Alk-1-enyl-2-acyl-sn-glycero-3-phosphoethanolamine => 1-(1-Alkenyl)-sn-glycero-3-phosphoethanolamine. O-1-Alk-1-enyl-2-acyl-sn-glycero-3-phosphoethanolamine + H2O <=> 1-(1-Alkenyl)-sn-glycero-3-phosphoethanolamine + Carboxylate (R07379, EC 3.1.1.4). Catalysed by secretory phospholipase A2: 111326759, 111330429, 111321275, 111321276, 111321277, 111321278, 111320749, 111328934, 111347660, 111345610, 111347695; phospholipase B1, membrane-associated: 111339620; cytosolic phospholipase A2: 111331303, 111347216, 111323105, 111344484, 111342134; HRAS-like suppressor 3: 111341261, 111341274.
1-(1-Alkenyl)-sn-glycero-3-phosphoethanolamine => 1-(1-Alkenyl)-sn-glycero-3-phosphate. 1-(1-Alkenyl)-sn-glycero-3-phosphoethanolamine + H2O <=> 1-(1-Alkenyl)-sn-glycero-3-phosphate + Ethanolamine (R07388, EC 3.1.4.39). Catalysed by lysophospholipase D: 111324573.
O-1-Alk-1-enyl-2-acyl-sn-glycero-3-phosphoethanolamine <=> 1-Alkenyl-2-acylglycerol. O-1-Alk-1-enyl-2-acyl-sn-glycero-3-phosphoethanolamine + CMP <=> 1-Alkenyl-2-acylglycerol + CDP-ethanolamine (R07384, EC 2.7.8.1). Catalysed by ethanolaminephosphotransferase: 111339647.
O-1-Alk-1-enyl-2-acyl-sn-glycero-3-phosphoethanolamine => 2-Acyl-1-(1-alkenyl)-sn-glycero-3-phosphate. O-1-Alk-1-enyl-2-acyl-sn-glycero-3-phosphoethanolamine + H2O <=> 2-Acyl-1-(1-alkenyl)-sn-glycero-3-phosphate + Ethanolamine (R07385, EC 3.1.4.4). Catalysed by phospholipase D1/2: 111322011; phospholipase D3/4: 111323905.
1-Alkyl-2-acetyl-sn-glycerol => 2-Acetyl-1-alkyl-sn-glycero-3-phosphocholine. CDP-choline + 1-Alkyl-2-acetyl-sn-glycerol <=> CMP + 2-Acetyl-1-alkyl-sn-glycero-3-phosphocholine (R04321, EC 2.7.8.2). Catalysed by diacylglycerol cholinephosphotransferase: 111325395.
2-Acetyl-1-alkyl-sn-glycero-3-phosphocholine => 1-Organyl-2-lyso-sn-glycero-3-phosphocholine. 2-Acetyl-1-alkyl-sn-glycero-3-phosphocholine + H2O <=> 1-Organyl-2-lyso-sn-glycero-3-phosphocholine + Acetate (R04452, EC 3.1.1.47). Catalysed by platelet-activating factor acetylhydrolase: 111333617; platelet-activating factor acetylhydrolase IB subunit alpha: 111345282; platelet-activating factor acetylhydrolase IB subunit beta/gamma: 111328441.
1-Organyl-2-lyso-sn-glycero-3-phosphocholine => 2-Acetyl-1-alkyl-sn-glycero-3-phosphocholine. Acetyl-CoA + 1-Organyl-2-lyso-sn-glycero-3-phosphocholine <=> CoA + 2-Acetyl-1-alkyl-sn-glycero-3-phosphocholine (R03437, EC 2.3.1.67). Catalysed by lysophosphatidylcholine acyltransferase / lyso-PAF acetyltransferase: 111334781, 111334782.
1-Organyl-2-lyso-sn-glycero-3-phosphocholine => 1-Radyl-2-acyl-sn-glycero-3-phosphocholine. Acyl-CoA + 1-Organyl-2-lyso-sn-glycero-3-phosphocholine <=> CoA + 1-Radyl-2-acyl-sn-glycero-3-phosphocholine (R03438, EC 2.3.1.23). Catalysed by lysophosphatidylcholine acyltransferase / lyso-PAF acetyltransferase: 111334781, 111334782.
1-Radyl-2-acyl-sn-glycero-3-phosphocholine => 1-Organyl-2-lyso-sn-glycero-3-phosphocholine. 1-Radyl-2-acyl-sn-glycero-3-phosphocholine + H2O <=> 1-Organyl-2-lyso-sn-glycero-3-phosphocholine + Carboxylate (R07387, EC 3.1.1.4). Catalysed by secretory phospholipase A2: 111326759, 111330429, 111321275, 111321276, 111321277, 111321278, 111320749, 111328934, 111347660, 111345610, 111347695; phospholipase B1, membrane-associated: 111339620; cytosolic phospholipase A2: 111331303, 111347216, 111323105, 111344484, 111342134; HRAS-like suppressor 3: 111341261, 111341274.
2-Acyl-1-alkyl-sn-glycero-3-phosphate => 1-Alkyl-2-acylglycerol. 2-Acyl-1-alkyl-sn-glycero-3-phosphate + H2O <=> 1-Alkyl-2-acylglycerol + Orthophosphate (R04162, EC 3.1.3.4). Catalysed by phospholipid phosphatase: 111336345, 111323127, 111323138.
1-Alkyl-2-acylglycerol => 1-Alkyl-2-acylglycerophosphoethanolamine. CDP-ethanolamine + 1-Alkyl-2-acylglycerol <=> CMP + 1-Alkyl-2-acylglycerophosphoethanolamine (R06364, EC 2.7.8.1). Catalysed by ethanolaminephosphotransferase: 111339647.
1-Alkyl-2-acylglycerophosphoethanolamine => O-1-Alk-1-enyl-2-acyl-sn-glycero-3-phosphoethanolamine. 1-Alkyl-2-acylglycerophosphoethanolamine + 2 Ferrocytochrome b5 + Oxygen + 2 H+ <=> O-1-Alk-1-enyl-2-acyl-sn-glycero-3-phosphoethanolamine + 2 Ferricytochrome b5 + 2 H2O (R04571, EC 1.14.19.77). Catalysed by plasmanylethanolamine desaturase: 111333068.
1-Alkyl-2-acylglycerol => 1-Radyl-2-acyl-sn-glycero-3-phosphocholine. 1-Alkyl-2-acylglycerol + CDP-choline <=> 1-Radyl-2-acyl-sn-glycero-3-phosphocholine + CMP (R07389, EC 2.7.8.2). Catalysed by diacylglycerol cholinephosphotransferase: 111325395.
Galactosyl-1-alkyl-2-acylglycerol => Seminolipid. 3'-Phosphoadenylyl sulfate + Galactosyl-1-alkyl-2-acylglycerol <=> Adenosine 3',5'-bisphosphate + Seminolipid (R10805, EC 2.8.2.11). Catalysed by galactosylceramide sulfotransferase: 111343526, 111336848, 111336863, 111339604, 111331696, 111328784, 111330960, 111329399, 111327489, 111336865.
Acylglycerone phosphate => O-Alkylglycerone phosphate. Acylglycerone phosphate + Long-chain alcohol <=> O-Alkylglycerone phosphate + Long-chain acid anion (R04311, EC 2.5.1.26). Catalysed by alkyldihydroxyacetonephosphate synthase: 111340149.
